# Pip5k1b
Organism: Rattus norvegicus (translated from human by orthology)
Evidence: text mining, prediction, high-throughput screens or automatic expansion of pathway diagrams; not curated as such by hand
Identifier: A0A096MK77

Text-mined or predicted regulation:
- Transcription factors without a cited paper, each regulates transcription of Pip5k1b: A0A8I5ZMQ8, A6KC47, E2f4, Ets1, Fos, Foxa1, Foxp1, Gata2, Gata3, Hnf4a, Mitf, Prdm14, Spi1, Tal1, Tfap2c, Tp53 [PAZAR, DoRothEA confidence D]; A6KIC0, Arid2, Atf7, Gata1, Gata6, Hbp1, Hmbox1, Hnf4g, Ikzf1, Nfe2, Q6MG87, Sox13, Sox9, Tgif2, Zfp658, Znf24 [ReMap, DoRothEA confidence D]; Sox6 [ARACNe-GTEx, ReMap, DoRothEA confidence C]